Organism: Roseinatronobacter monicus. Proteins placed by automatic annotation (unreviewed entries).

Sub-pathway: betaine aldehyde from choline (cytochrome c reductase route)
Step 1 of 1: choline dehydrogenase (EC 1.1.99.1). Genes: BD293_2096 (A0A543KEF1)
  choline + A = betaine aldehyde + AH2 [RHEA:17433]

Sub-pathway: betaine from betaine aldehyde
Step 1 of 1: betaine-aldehyde dehydrogenase (EC 1.2.1.8). Genes: betB (BD293_2097, A0A543KEF8)
  betaine aldehyde + NAD(+) + H2O = glycine betaine + NADH + 2 H(+) [RHEA:15305]

Not placed at a step:
Other members. Genes: betI (BD293_2098, A0A543KEG6)

Pathway: betaine biosynthesis via choline pathway (amine and polyamine biosynthesis) in Roseinatronobacter monicus.
